S-adenosyl-L-methionine biosynthesis in Deinococcus grandis

Class: Amino-acid biosynthesis. Proteins placed by automatic annotation (unreviewed entries).

Sub-pathway: S-adenosyl-L-methionine from L-methionine
Step 1 of 1: methionine adenosyltransferase (EC 2.5.1.6). Genes: metK (DEIGR_100199, A0A117DML2)
  L-methionine + ATP + H2O = S-adenosyl-L-methionine + phosphate + diphosphate [RHEA:21080]
